# RNA processing > RNA chaperone activities > RNA chaperone (LA/IRP2)

Organism: Olea europaea
Source: MapMan bin assignment (PLAZA 5.0)

Genes assigned to this bin (1):
- Oeu012185.1

Identifier: 16.7.3
Parent bin: RNA processing > RNA chaperone activities
